Organism: Caballeronia novacaledonica. Proteins placed by automatic annotation (unreviewed entries).

Sub-pathway: lipid IV(A) from (3R)-3-hydroxytetradecanoyl-[acyl-carrier-protein] and UDP-N-acetyl-alpha-D-glucosamine
Step 1 of 6: acyl-[acyl-carrier-protein]--UDP-N-acetylglucosamine O-acyltransferase (EC 2.3.1.129). Genes: lpxA (NOV72_03809, A0A2U3I8S7)
  a (3R)-hydroxyacyl-[ACP] + UDP-N-acetyl-alpha-D-glucosamine = a UDP-3-O-[(3R)-3-hydroxyacyl]-N-acetyl-alpha-D-glucosamine + holo-[ACP] [RHEA:67812]
Step 2 of 6: UDP-3-O-acyl-N-acetylglucosamine deacetylase (EC 3.5.1.108). Genes: lpxC (NOV72_02800, A0A2U3I5Y5), lpxC (NOV72_04455, A0A2U3IAM2)
  a UDP-3-O-[(3R)-3-hydroxyacyl]-N-acetyl-alpha-D-glucosamine + H2O = a UDP-3-O-[(3R)-3-hydroxyacyl]-alpha-D-glucosamine + acetate [RHEA:67816]
Step 4 of 6: UDP-2,3-diacylglucosamine diphosphatase (EC 3.6.1.54). Genes: lpxH (NOV72_04027, A0A2U3I9H1)
  UDP-2-N,3-O-bis[(3R)-3-hydroxytetradecanoyl]-alpha-D-glucosamine + H2O = 2-N,3-O-bis[(3R)-3-hydroxytetradecanoyl]-alpha-D-glucosaminyl 1-phosphate + UMP + 2 H(+) [RHEA:25213]
Step 6 of 6: tetraacyldisaccharide 4'-kinase (EC 2.7.1.130). Genes: lpxK (NOV72_02972, A0A2U3I6G0)
  a lipid A disaccharide + ATP = a lipid IVA + ADP + H(+) [RHEA:67840]

Pathway: lipid IV(A) biosynthesis (glycolipid biosynthesis) in Caballeronia novacaledonica.
